Coenzyme A biosynthesis in Phenylobacterium deserti

Class: Cofactor biosynthesis. Proteins placed by automatic annotation (unreviewed entries).

Sub-pathway: CoA from (R)-pantothenate
Step 1 of 5: pantothenate kinase (EC 2.7.1.33). Genes: coaX (DJ018_12050, A0A328AER1)
  (R)-pantothenate + ATP = (R)-4'-phosphopantothenate + ADP + H(+) [RHEA:16373]
Step 3 of 5: phosphopantothenoylcysteine decarboxylase (EC 4.1.1.36); phosphopantothenate--cysteine ligase (CTP) (EC 6.3.2.5). Genes: coaBC (DJ018_04340, A0A328AWF5)
  N-[(R)-4-phosphopantothenoyl]-L-cysteine + H(+) = (R)-4'-phosphopantetheine + CO2 [RHEA:16793]
  (R)-4'-phosphopantothenate + L-cysteine + CTP = N-[(R)-4-phosphopantothenoyl]-L-cysteine + CMP + diphosphate + H(+) [RHEA:19397]
Step 4 of 5: pantetheine-phosphate adenylyltransferase (EC 2.7.7.3). Genes: coaD (DJ018_14090, A0A328AHD4)
  (R)-4'-phosphopantetheine + ATP + H(+) = 3'-dephospho-CoA + diphosphate [RHEA:19801]
Step 5 of 5: dephospho-CoA kinase (EC 2.7.1.24). Genes: coaE (DJ018_05070, A0A328ARZ0)
  3'-dephospho-CoA + ATP = ADP + CoA + H(+) [RHEA:18245]
